L-isoleucine biosynthesis in Baekduia soli

Class: Amino-acid biosynthesis. Proteins placed by automatic annotation (unreviewed entries).

Sub-pathway: 2-oxobutanoate from L-threonine
Step 1 of 1: threonine ammonia-lyase (EC 4.3.1.19). Genes: ilvA (FSW04_02070, A0A5B8U0F0)
  L-threonine = 2-oxobutanoate + NH4(+) [RHEA:22108]

Sub-pathway: L-isoleucine from 2-oxobutanoate
Step 1 of 4: acetolactate synthase (EC 2.2.1.6). Genes: ilvB (FSW04_15620, A0A5B8U777), ilvN (FSW04_15625, A0A5B8U7E3), ilvB (FSW04_20425, A0A5B8U9N6)
  2 pyruvate + H(+) = (2S)-2-acetolactate + CO2 [RHEA:25249]
Step 2 of 4: ketol-acid reductoisomerase (NADP(+)) (EC 1.1.1.86); ketol-acid reductoisomerase [NAD(P)(+)] (EC 1.1.1.383). Genes: ilvC (FSW04_15680, A0A5B8U7F3)
  (2R)-2,3-dihydroxy-3-methylbutanoate + NADP(+) = (2S)-2-acetolactate + NADPH + H(+) [RHEA:22068]
  (2R,3R)-2,3-dihydroxy-3-methylpentanoate + NADP(+) = (S)-2-ethyl-2-hydroxy-3-oxobutanoate + NADPH + H(+) [RHEA:13493]
Step 4 of 4: branched-chain-amino-acid transaminase (EC 2.6.1.42). Genes: ilvE (FSW04_17380, A0A5B8U967)
  L-isoleucine + 2-oxoglutarate = (S)-3-methyl-2-oxopentanoate + L-glutamate [RHEA:24801]
  L-valine + 2-oxoglutarate = 3-methyl-2-oxobutanoate + L-glutamate [RHEA:24813]
  L-leucine + 2-oxoglutarate = 4-methyl-2-oxopentanoate + L-glutamate [RHEA:18321]
